L-arginine biosynthesis in Alkalisalibacterium limincola

Class: Amino-acid biosynthesis. Proteins placed by automatic annotation (unreviewed entries).

Sub-pathway: N(2)-acetyl-L-ornithine from L-glutamate
Step 2 of 4: acetylglutamate kinase (EC 2.7.2.8). Genes: FU658_01525 (A0A5C8KX48)
  N-acetyl-L-glutamate + ATP = N-acetyl-L-glutamyl 5-phosphate + ADP [RHEA:14629]
Step 3 of 4: N-acetyl-gamma-glutamyl-phosphate reductase (EC 1.2.1.38). Genes: argC (FU658_01520, A0A5C8KVK9)
  N-acetyl-L-glutamate 5-semialdehyde + phosphate + NADP(+) = N-acetyl-L-glutamyl 5-phosphate + NADPH + H(+) [RHEA:21588]
Step 4 of 4: acetylornithine transaminase (EC 2.6.1.11). Genes: argD (FU658_13930, A0A5C8KJ11)
  N(2)-acetyl-L-ornithine + 2-oxoglutarate = N-acetyl-L-glutamate 5-semialdehyde + L-glutamate [RHEA:18049]

Sub-pathway: carbamoyl phosphate from bicarbonate
Step 1 of 1: carbamoyl-phosphate synthase (glutamine-hydrolyzing) (EC 6.3.5.5). Genes: carA (FU658_05865, A0A5C8KWD9)
  hydrogencarbonate + L-glutamine + 2 ATP + H2O = carbamoyl phosphate + L-glutamate + 2 ADP + phosphate + 2 H(+) [RHEA:18633]
  L-glutamine + H2O = L-glutamate + NH4(+) [RHEA:15889]

Sub-pathway: L-arginine from L-ornithine and carbamoyl phosphate
Step 3 of 3: argininosuccinate lyase (EC 4.3.2.1). Genes: argH (FU658_01515, A0A5C8KXK6)
  2-(N(omega)-L-arginino)succinate = fumarate + L-arginine [RHEA:24020]

Not placed at a step:
Member: N-acetylornithine carbamoyltransferase (EC 2.1.3.9). Genes: argF' (FU658_01540, A0A5C8L0Y6)
  N(2)-acetyl-L-ornithine + carbamoyl phosphate = N(2)-acetyl-L-citrulline + phosphate + H(+) [RHEA:18609]
Member. Genes: argE' (FU658_01530, A0A5C8L078)
  N(2)-acetyl-L-citrulline + H2O = L-citrulline + acetate [RHEA:61092]
Other members. Genes: FU658_01535 (A0A5C8KZC6)
